D-ribose degradation in Parapedobacter composti

Class: Carbohydrate metabolism. Proteins placed by automatic annotation (unreviewed entries).

Sub-pathway: D-ribose 5-phosphate from beta-D-ribopyranose
Step 2 of 2: ribokinase (EC 2.7.1.15). Genes: rbsK (SAMN05421747_11733, A0A1I1KU52), rbsK (SAMN05421747_12143, A0A1I1LSV3)
  D-ribose + ATP = D-ribose 5-phosphate + ADP + H(+) [RHEA:13697]
